pentose phosphate pathway (oxidative branch) I in Globisporangium ultimum
Subsystem of 16bestgem Pythium ultimum, a genome-scale metabolic model of Globisporangium ultimum. It holds 3 reactions and 21 genes.

1. D-Glucose-6-phosphate:NADP+ 1-oxoreductase (GLU6PDEHYDROG-RXN)
   D-glucopyranose 6-phosphate + NADP+ -> 6-phospho D-glucono-1,5-lactone + NADPH + H+  (cytosol)
   Genes: (PYU1_T012783) or (PYU1_T001316 and PYU1_T001317) or (PYU1_T007342) or (PYU1_T012783 and PYU1_T011471) or (PYU1_T002180)

2. 6-Phospho-D-glucono-1,5-lactone lactonohydrolase (6PGLUCONOLACT-RXN)
   6-phospho D-glucono-1,5-lactone + H2O -> H+ + D-gluconate 6-phosphate  (cytosol)
   Genes: (PYU1_T002180) or (PYU1_T006900) or (PYU1_T009540 and PYU1_T004852 and PYU1_T004851 and PYU1_T011898 and PYU1_T011897 and PYU1_T004690 and PYU1_T004691 and PYU1_T009541) or (PYU1_T012783) or (PYU1_T002100) or (PYU1_T011471)

3. 6-Phospho-D-gluconate:NADP+ 2-oxidoreductase (decarboxylating) (RXN-9952)
   D-gluconate 6-phosphate + NADP+ -> D-ribulose 5-phosphate + CO2 + NADPH  (cytosol)
   Genes: (PYU1_T010976) or (PYU1_T002029) or (PYU1_T003072) or (PYU1_T005562) or (PYU1_T012173)